A KEGG organism pathway
Organism: Sphingomonas sp. KC8 (Prokaryotes > Bacteria > Alphaproteobacteria > Sphingomonas)
Derived from the reference map by orthology, which does not show that the pathway is active here.

## Reactions
- 1,2-Dichloroethane => 2-Chloroethanol. 1,2-Dichloroethane + H2O <=> 2-Chloroethanol + Hydrochloric acid (R05284, EC 3.8.1.5). Catalysed by haloalkane dehalogenase: KC8_11355.
- Chloroacetaldehyde => Chloroacetic acid. Chloroacetaldehyde + NAD+ + H2O <=> Chloroacetic acid + NADH + H+ (R05286, EC 1.2.1.3). Catalysed by aldehyde dehydrogenase (NAD+): KC8_02880, KC8_06440, KC8_19870.
- trans-1,3-Dichloropropene => trans-3-Chloro-2-propene-1-ol. trans-1,3-Dichloropropene + H2O <=> trans-3-Chloro-2-propene-1-ol + Hydrochloric acid (R05367, EC 3.8.1.5). Catalysed by haloalkane dehalogenase: KC8_11355.
- trans-3-Chloro-2-propene-1-ol => trans-3-Chloroallyl aldehyde. trans-3-Chloro-2-propene-1-ol + NAD+ <=> trans-3-Chloroallyl aldehyde + NADH + H+ (R05233, EC 1.1.1.1). Catalysed by S-(hydroxymethyl)glutathione dehydrogenase / alcohol dehydrogenase: KC8_00680, KC8_19855; alcohol dehydrogenase, propanol-preferring: KC8_13900.
- trans-3-Chloroallyl aldehyde => trans-3-Chloroacrylic acid. trans-3-Chloroallyl aldehyde + H2O <=> trans-3-Chloroacrylic acid + 2 H+ (R05237, EC 1.2.1.3). Catalysed by aldehyde dehydrogenase (NAD+): KC8_02880, KC8_06440, KC8_19870.
- cis-1,3-Dichloropropene => cis-3-Chloro-2-propene-1-ol. cis-1,3-Dichloropropene + H2O <=> cis-3-Chloro-2-propene-1-ol + Hydrochloric acid (R05368, EC 3.8.1.5). Catalysed by haloalkane dehalogenase: KC8_11355.
- cis-3-Chloro-2-propene-1-ol => cis-3-Chloroallyl aldehyde. cis-3-Chloro-2-propene-1-ol + NAD+ <=> cis-3-Chloroallyl aldehyde + NADH + H+ (R05234, EC 1.1.1.1). Catalysed by S-(hydroxymethyl)glutathione dehydrogenase / alcohol dehydrogenase: KC8_00680, KC8_19855; alcohol dehydrogenase, propanol-preferring: KC8_13900.
- cis-3-Chloroallyl aldehyde => cis-3-Chloroacrylic acid. cis-3-Chloroallyl aldehyde + H2O <=> cis-3-Chloroacrylic acid + 2 H+ (R05238, EC 1.2.1.3). Catalysed by aldehyde dehydrogenase (NAD+): KC8_02880, KC8_06440, KC8_19870.

This pathway is Chloroalkane and chloroalkene degradation - Sphingomonas sp. KC8.
KEGG pathway spkc00625
Class: Metabolism > Xenobiotics biodegradation and metabolism
